Clusters of the STRING functional association network
Organism: Strongylocentrotus purpuratus
Each line gives the genes, then the name.

W4XB48_STRPU, W4XF23_STRPU, W4XIB4_STRPU, W4Y2F0_STRPU, W4YG68_STRPU, W4YJ99_STRPU, W4YW78_STRPU, W4Z572_STRPU -> Mixed, incl. CRAL/TRIO domain, and CRAL/TRIO, N-terminal domain
W4XIS0_STRPU, W4XJG9_STRPU, W4Y7F6_STRPU, W4Y9F2_STRPU, W4YT84_STRPU, W4YYS8_STRPU -> TAZ zinc finger, present in p300 and CBP, and SWIRM domain
W4XF62_STRPU, W4XM41_STRPU, W4Y700_STRPU, W4YW28_STRPU, W4YZZ1_STRPU, W4ZC21_STRPU -> Mixed, incl. CRAL/TRIO, N-terminal domain, and DDE transposase sub-family
W4XAG0_STRPU, W4XBY8_STRPU, W4XKJ7_STRPU, W4XLZ3_STRPU, W4XNK6_STRPU, W4XNU7_STRPU, W4XU64_STRPU, W4Y0L2_STRPU, W4Y4R0_STRPU, W4YVT4_STRPU, W4YXF5_STRPU, W4Z6T8_STRPU, W4ZBD3_STRPU, W4ZDS6_STRPU, W4ZKL5_STRPU -> Mixed, incl. FAM91 C-terminus, and Lipid transport
W4XAG0_STRPU, W4XLZ3_STRPU, W4XNK6_STRPU, W4XU64_STRPU, W4YXF5_STRPU, W4ZDS6_STRPU -> Mixed, incl. FAM91 C-terminus, and Regulation of heme biosynthetic process
W4XBY8_STRPU, W4XKJ7_STRPU, W4XNU7_STRPU, W4Y0L2_STRPU, W4YVT4_STRPU, W4Z6T8_STRPU -> Lipid transport, and Calcium-activated chloride channel
W4XJ85_STRPU, W4XVY0_STRPU, W4YD06_STRPU, W4YYJ7_STRPU, W4Z6D8_STRPU, W4ZA36_STRPU -> Mixed, incl. Abscisic acid G-protein coupled receptor , and Chloride
W4XBM6_STRPU, W4XCY0_STRPU, W4XDT4_STRPU, W4XF85_STRPU, W4XH02_STRPU, W4XHB3_STRPU, W4XIA6_STRPU, W4XID0_STRPU, W4XN94_STRPU, W4XPD2_STRPU, W4XQ52_STRPU, W4XQL5_STRPU, W4XSA9_STRPU, W4XTF2_STRPU, W4XVY4_STRPU, W4XXW8_STRPU, W4XZI5_STRPU, W4Y1W7_STRPU, W4Y2F6_STRPU, W4Y606_STRPU, W4Y6E0_STRPU, W4Y7R5_STRPU, W4Y7R6_STRPU, W4Y874_STRPU, W4Y8I9_STRPU, W4Y980_STRPU, W4Y9S5_STRPU, W4YAZ9_STRPU, W4YBT2_STRPU, W4YC03_STRPU, W4YCB6_STRPU, W4YCU3_STRPU, W4YER1_STRPU, W4YHH8_STRPU, W4YJU4_STRPU, W4YL22_STRPU, W4YLI4_STRPU, W4YLS2_STRPU, W4YLS3_STRPU, W4YQ70_STRPU, W4YQF9_STRPU, W4YRL7_STRPU, W4YSY8_STRPU, W4YT92_STRPU, W4YU61_STRPU, W4YVJ3_STRPU, W4YXY1_STRPU, W4YZD5_STRPU, W4Z649_STRPU, W4Z725_STRPU, W4ZBL4_STRPU, W4ZBV5_STRPU, W4ZCV4_STRPU, W4ZDJ0_STRPU, W4ZGD2_STRPU, W4ZGK3_STRPU, W4ZIZ9_STRPU, W4ZL38_STRPU -> Mixed, incl. Dense core granule, and Endoplasmic reticulum tubular network
W4XBM6_STRPU, W4XCY0_STRPU, W4XDT4_STRPU, W4XF85_STRPU, W4XH02_STRPU, W4XHB3_STRPU, W4XIA6_STRPU, W4XID0_STRPU, W4XN94_STRPU, W4XPD2_STRPU, W4XQ52_STRPU, W4XQL5_STRPU, W4XSA9_STRPU, W4XTF2_STRPU, W4XZI5_STRPU, W4Y2F6_STRPU, W4Y6E0_STRPU, W4Y7R5_STRPU, W4Y7R6_STRPU, W4Y874_STRPU, W4Y980_STRPU, W4Y9S5_STRPU, W4YAZ9_STRPU, W4YBT2_STRPU, W4YC03_STRPU, W4YCB6_STRPU, W4YCU3_STRPU, W4YER1_STRPU, W4YHH8_STRPU, W4YL22_STRPU, W4YLI4_STRPU, W4YLS2_STRPU, W4YLS3_STRPU, W4YQ70_STRPU, W4YQF9_STRPU, W4YRL7_STRPU, W4YT92_STRPU, W4YU61_STRPU, W4YVJ3_STRPU, W4YXY1_STRPU, W4YZD5_STRPU, W4Z649_STRPU, W4Z725_STRPU, W4ZBL4_STRPU, W4ZBV5_STRPU, W4ZCV4_STRPU, W4ZDJ0_STRPU, W4ZGD2_STRPU, W4ZGK3_STRPU, W4ZIZ9_STRPU, W4ZL38_STRPU -> Mixed, incl. Dense core granule, and Endoplasmic reticulum tubular network
W4XBM6_STRPU, W4XCY0_STRPU, W4XDT4_STRPU, W4XH02_STRPU, W4XHB3_STRPU, W4XIA6_STRPU, W4XN94_STRPU, W4XPD2_STRPU, W4XQ52_STRPU, W4XQL5_STRPU, W4XSA9_STRPU, W4XTF2_STRPU, W4XZI5_STRPU, W4Y2F6_STRPU, W4Y6E0_STRPU, W4Y874_STRPU, W4Y980_STRPU, W4Y9S5_STRPU, W4YBT2_STRPU, W4YCB6_STRPU, W4YHH8_STRPU, W4YL22_STRPU, W4YLI4_STRPU, W4YQ70_STRPU, W4YT92_STRPU, W4YVJ3_STRPU, W4YXY1_STRPU, W4Z649_STRPU, W4ZBL4_STRPU, W4ZCV4_STRPU, W4ZGK3_STRPU, W4ZL38_STRPU -> Mixed, incl. Dense core granule, and Phagosome maturation involved in apoptotic cell clearance
W4XCY0_STRPU, W4XH02_STRPU, W4XPD2_STRPU, W4XQ52_STRPU, W4XQL5_STRPU, W4XZI5_STRPU, W4Y2F6_STRPU, W4Y874_STRPU, W4Y9S5_STRPU, W4YBT2_STRPU, W4YHH8_STRPU, W4YLI4_STRPU, W4YQ70_STRPU, W4YT92_STRPU, W4Z649_STRPU, W4ZGK3_STRPU, W4ZL38_STRPU -> Dense core granule, and Golgi inheritance
W4XCY0_STRPU, W4Y2F6_STRPU, W4YHH8_STRPU, W4YLI4_STRPU, W4YQ70_STRPU, W4YT92_STRPU -> Golgi inheritance, and Autophagy-related protein C terminal domain
W4XPD2_STRPU, W4XZI5_STRPU, W4Y874_STRPU, W4Y9S5_STRPU, W4Z649_STRPU -> Mixed, incl. PI31 proteasome regulator N-terminal, and Positive regulation of sphingolipid biosynthetic process
W4XCY5_STRPU, W4XHJ5_STRPU, W4YCR4_STRPU, W4YM99_STRPU, W4YX79_STRPU -> Telomerase activity, and Morphogenesis of an epithelial fold
W4XBM6_STRPU, W4XDT4_STRPU, W4XHB3_STRPU, W4XIA6_STRPU, W4XN94_STRPU, W4XSA9_STRPU, W4XTF2_STRPU, W4Y980_STRPU, W4YCB6_STRPU, W4YVJ3_STRPU, W4ZBL4_STRPU -> Phagosome maturation involved in apoptotic cell clearance, and AP-5 complex subunit, vesicle trafficking
W4XBM6_STRPU, W4XIA6_STRPU, W4XN94_STRPU, W4XSA9_STRPU, W4XTF2_STRPU, W4YCB6_STRPU -> Phagosome-lysosome fusion involved in apoptotic cell clearance, and AP-5 complex subunit, vesicle trafficking
W4XF85_STRPU, W4XID0_STRPU, W4Y7R5_STRPU, W4Y7R6_STRPU, W4YAZ9_STRPU, W4YC03_STRPU, W4YCU3_STRPU, W4YER1_STRPU, W4YLS2_STRPU, W4YLS3_STRPU, W4YQF9_STRPU, W4YRL7_STRPU, W4YU61_STRPU, W4YZD5_STRPU, W4Z725_STRPU, W4ZBV5_STRPU, W4ZDJ0_STRPU, W4ZGD2_STRPU, W4ZIZ9_STRPU -> Endoplasmic reticulum tubular network, and Lipid droplet formation
W4Y7R5_STRPU, W4Y7R6_STRPU, W4YAZ9_STRPU, W4YC03_STRPU, W4YER1_STRPU, W4YLS3_STRPU, W4YZD5_STRPU, W4Z725_STRPU, W4ZBV5_STRPU, W4ZDJ0_STRPU, W4ZIZ9_STRPU -> Endoplasmic reticulum tubular network, and Negative regulation of lipid catabolic process
W4YAZ9_STRPU, W4YC03_STRPU, W4YER1_STRPU, W4ZBV5_STRPU, W4ZDJ0_STRPU, W4ZIZ9_STRPU -> Endoplasmic reticulum tubular network organization, and Negative regulation of lipid catabolic process
W4XF85_STRPU, W4XID0_STRPU, W4YRL7_STRPU, W4YU61_STRPU, W4ZGD2_STRPU -> Mixed, incl. Biosynthesis of EPA-derived SPMs, and Fatty acid derivative catabolic process
W4XVY4_STRPU, W4XXW8_STRPU, W4Y1W7_STRPU, W4Y606_STRPU, W4Y8I9_STRPU, W4YJU4_STRPU, W4YSY8_STRPU -> Mixed, incl. Phosphatidyl phospholipase B activity, and BTB/POZ domain
W4XB84_STRPU, W4XCA9_STRPU, W4XHP6_STRPU, W4XN80_STRPU, W4XNL5_STRPU, W4XPU9_STRPU, W4Y8R4_STRPU, W4YEA0_STRPU, W4YES4_STRPU, W4YQV4_STRPU, W4ZH28_STRPU -> Mixed, incl. Eukaryotic protein of unknown function (DUF846), and TPR repeat
W4XB84_STRPU, W4XCA9_STRPU, W4XN80_STRPU, W4Y8R4_STRPU, W4YES4_STRPU, W4YQV4_STRPU -> Mixed, incl. Eukaryotic protein of unknown function (DUF846), and Lung seven transmembrane receptor
W4XM93_STRPU, W4XN60_STRPU, W4YRJ5_STRPU, W4Z919_STRPU, W4Z950_STRPU -> ATAC complex
W4XC47_STRPU, W4XE91_STRPU, W4XGN8_STRPU, W4XGP3_STRPU, W4XTG8_STRPU, W4XTJ5_STRPU, W4XXS3_STRPU, W4XYH3_STRPU, W4Y327_STRPU, W4Y6I4_STRPU, W4Y7D7_STRPU, W4Y7V8_STRPU, W4YB74_STRPU, W4YG89_STRPU, W4YH28_STRPU, W4YK17_STRPU, W4YPN2_STRPU, W4YRV2_STRPU, W4YSA9_STRPU, W4YUN7_STRPU, W4Z2V2_STRPU, W4Z8N6_STRPU, W4ZHF2_STRPU, W4ZKB5_STRPU -> Mixed, incl. GP1b-IX-V activation signalling, and Uncharacterized conserved protein H4 (DUF2046)
W4XGN8_STRPU, W4XGP3_STRPU, W4XXS3_STRPU, W4Y327_STRPU, W4Y6I4_STRPU, W4Y7D7_STRPU, W4YG89_STRPU, W4YH28_STRPU, W4YRV2_STRPU, W4YSA9_STRPU, W4Z2V2_STRPU, W4Z8N6_STRPU, W4ZKB5_STRPU -> Mixed, incl. Uncharacterized conserved protein H4 (DUF2046), and BAH domain
W4XGN8_STRPU, W4XGP3_STRPU, W4XXS3_STRPU, W4Y7D7_STRPU, W4YG89_STRPU, W4YRV2_STRPU, W4Z2V2_STRPU -> Mixed, incl. BAH domain, and Mbt repeat
W4Y327_STRPU, W4Y6I4_STRPU, W4YH28_STRPU, W4YSA9_STRPU, W4Z8N6_STRPU, W4ZKB5_STRPU -> Mixed, incl. Uncharacterized conserved protein H4 (DUF2046), and Glutamine transport
W4XC47_STRPU, W4XE91_STRPU, W4XYH3_STRPU, W4Y7V8_STRPU, W4YB74_STRPU, W4YK17_STRPU, W4YPN2_STRPU -> Mixed, incl. GP1b-IX-V activation signalling, and Apoptosis inhibitory protein 5 (API5)
A0A1P2CRL6, W4X9G1_STRPU, W4XA37_STRPU, W4XED8_STRPU, W4XN33_STRPU, W4XQZ3_STRPU, W4XR73_STRPU, W4XSQ4_STRPU, W4XT68_STRPU, W4XUI1_STRPU, W4XZS3_STRPU, W4Y020_STRPU, W4Y0Z3_STRPU, W4Y1M0_STRPU, W4Y1X0_STRPU, W4Y8S9_STRPU, W4YBK6_STRPU, W4YCA0_STRPU, W4YFX5_STRPU, W4YG80_STRPU, W4YG81_STRPU, W4YG82_STRPU, W4YG83_STRPU, W4YGM7_STRPU, W4YHY4_STRPU, W4YIR4_STRPU, W4YIR5_STRPU, W4YN02_STRPU, W4YNS9_STRPU, W4YQW5_STRPU, W4YR91_STRPU, W4YS46_STRPU, W4YYB4_STRPU, W4YYB5_STRPU, W4Z5W9_STRPU, W4Z754_STRPU, W4Z7Z3_STRPU, W4ZBF1_STRPU, W4ZF04_STRPU, W4ZGK9_STRPU, W4ZI04_STRPU, W4ZJM2_STRPU, W4ZL23_STRPU, BACE -> Mixed, incl. Papain family cysteine protease, and SERine  Proteinase INhibitors
A0A1P2CRL6, W4XED8_STRPU, W4XN33_STRPU, W4XQZ3_STRPU, W4XSQ4_STRPU, W4XT68_STRPU, W4XUI1_STRPU, W4XZS3_STRPU, W4Y020_STRPU, W4Y0Z3_STRPU, W4Y1M0_STRPU, W4Y1X0_STRPU, W4Y8S9_STRPU, W4YBK6_STRPU, W4YCA0_STRPU, W4YFX5_STRPU, W4YG80_STRPU, W4YG81_STRPU, W4YG82_STRPU, W4YG83_STRPU, W4YGM7_STRPU, W4YHY4_STRPU, W4YIR4_STRPU, W4YN02_STRPU, W4YQW5_STRPU, W4YR91_STRPU, W4YS46_STRPU, W4YYB4_STRPU, W4YYB5_STRPU, W4Z5W9_STRPU, W4Z754_STRPU, W4Z7Z3_STRPU, W4ZBF1_STRPU, W4ZGK9_STRPU, W4ZI04_STRPU, W4ZL23_STRPU, BACE -> Mixed, incl. Papain family cysteine protease, and SERine  Proteinase INhibitors
A0A1P2CRL6, W4XQZ3_STRPU, W4XUI1_STRPU, W4Y020_STRPU, W4Y0Z3_STRPU, W4Y1M0_STRPU, W4Y1X0_STRPU, W4Y8S9_STRPU, W4YG80_STRPU, W4YG81_STRPU, W4YG82_STRPU, W4YG83_STRPU, W4YGM7_STRPU, W4YHY4_STRPU, W4YIR4_STRPU, W4YYB4_STRPU, W4YYB5_STRPU, W4Z7Z3_STRPU, W4ZGK9_STRPU, W4ZI04_STRPU, BACE -> Papain family cysteine protease, and Aspartyl protease
W4XQZ3_STRPU, W4XUI1_STRPU, W4Y0Z3_STRPU, W4Y1M0_STRPU, W4Y8S9_STRPU, W4YG80_STRPU, W4YG81_STRPU, W4YG82_STRPU, W4YG83_STRPU, W4YGM7_STRPU, W4YHY4_STRPU, W4YIR4_STRPU, W4YYB5_STRPU, W4ZGK9_STRPU, W4ZI04_STRPU, BACE -> Papain family cysteine protease, and Aspartic-type peptidase activity
W4XQZ3_STRPU, W4XUI1_STRPU, W4Y1M0_STRPU, W4Y8S9_STRPU, W4YG81_STRPU, W4YG82_STRPU, W4YG83_STRPU, W4YGM7_STRPU, W4YHY4_STRPU, W4ZGK9_STRPU -> Papain family cysteine protease, and Peptidase C13 family
W4XQZ3_STRPU, W4XUI1_STRPU, W4YGM7_STRPU, W4YHY4_STRPU, W4ZGK9_STRPU -> Papain family cysteine protease, and Aspartic-type peptidase activity
W4XM25_STRPU, W4XMY4_STRPU, W4YS51_STRPU, W4YS54_STRPU, W4ZKC5_STRPU -> Lipoxygenase pathway
W4XED8_STRPU, W4XN33_STRPU, W4XSQ4_STRPU, W4XT68_STRPU, W4XZS3_STRPU, W4YBK6_STRPU, W4YFX5_STRPU, W4YR91_STRPU, W4Z5W9_STRPU, W4Z754_STRPU, W4ZBF1_STRPU, W4ZL23_STRPU -> Mixed, incl. Citrate transport, and ATP:ADP antiporter activity
W4XN33_STRPU, W4XSQ4_STRPU, W4XT68_STRPU, W4YFX5_STRPU, W4YR91_STRPU, W4Z754_STRPU, W4ZBF1_STRPU -> Mixed, incl. Citrate transport, and ATP:ADP antiporter activity
W4XMB1_STRPU, W4Y0X2_STRPU, W4Y117_STRPU, W4Y982_STRPU, W4YD32_STRPU, W4YGY7_STRPU, W4YHX1_STRPU, W4YWR9_STRPU, W4YZS0_STRPU, W4YZS1_STRPU, W4YZS3_STRPU, W4YZS4_STRPU, W4YZS5_STRPU, W4YZS6_STRPU, W4Z7Z2_STRPU, W4ZH25_STRPU, W4ZIH3_STRPU, W4ZIK6_STRPU, W4ZJV0_STRPU, W4ZL24_STRPU -> Peptidyl-dipeptidase activity, and Aminopeptidase
W4XMB1_STRPU, W4Y117_STRPU, W4Y982_STRPU, W4YD32_STRPU, W4YHX1_STRPU, W4YWR9_STRPU, W4YZS1_STRPU, W4YZS3_STRPU, W4YZS4_STRPU, W4YZS5_STRPU, W4YZS6_STRPU, W4Z7Z2_STRPU, W4ZIH3_STRPU, W4ZL24_STRPU -> Peptidyl-dipeptidase activity, and Aminopeptidase
